D-alanine biosynthesis in Listeria grayi DSM 20601

Class: Amino-acid biosynthesis. Proteins placed by automatic annotation (unreviewed entries).

Sub-pathway: D-alanine from L-alanine
Step 1 of 1: alanine racemase (EC 5.1.1.1). Genes: alr (HMPREF0556_11807, D7V0P0)
  L-alanine = D-alanine [RHEA:20249]
